Serine biosynthesis in Pasteurella multocida sub multocida Pm70

Genome GCF_000006825.1 (Gammaproteobacteria); 4 of 4 orthologous groups present.

- SerA, Phosphoglycerate dehydrogenase (COG0111; EC 1.1.1.95): PM_RS08670 (WP_005718573.1, 410 aa)
  (2R)-3-phosphoglycerate + NAD(+) = 3-phosphooxypyruvate + NADH + H(+)
- SerC, Phosphoserine aminotransferase (COG1932; EC 2.6.1.52): PM_RS04305 (WP_005722605.1, 360 aa)
  (1) O-phospho-L-serine + 2-oxoglutarate = 3-phosphooxypyruvate + L-glutamate. (2) 4-(phosphooxy)-L-threonine + 2-oxoglutarate = (R)-3-hydroxy-2-oxo-4-phosphooxybutanoate + L-glutamate
- SerB, Phosphoserine phosphatase (COG0560; EC 3.1.3.3): PM_RS08600 (WP_010907276.1, 320 aa)
  (1) O-phospho-L-serine + H2O = L-serine + phosphate. (2) O-phospho-D-serine + H2O = D-serine + phosphate
- GlyA, Glycine/serine hydroxymethyltransferase (COG0112; EC 2.1.2.1): PM_RS01155 (WP_005723619.1, 420 aa)
  (6R)-5,10-methylene-5,6,7,8-tetrahydrofolate + glycine + H2O = (6S)-5,6,7,8-tetrahydrofolate + L-serine
